Lipid A biosynthesis in Cylindrospermopsis raciborskii N8

Genome GCF_018139025.1 (Cyanobacteriota); 5 of 9 orthologous groups present.

- LpxA, Acyl-[acyl carrier protein]--UDP-N-acetylglucosamine O-acyltransferase (COG1043; EC 2.3.1.129): J9B92_RS04815 (WP_072149089.1, 274 aa)
  a (3R)-hydroxyacyl-[ACP] + UDP-N-acetyl-alpha-D-glucosamine = a UDP-3-O-[(3R)-3-hydroxyacyl]-N-acetyl-alpha-D-glucosamine + holo-[ACP]
- LpxC, UDP-3-O-acyl-N-acetylglucosamine deacetylase (COG0774; EC 3.5.1.108): J9B92_RS04825 (WP_006276945.1, 275 aa)
  a UDP-3-O-[(3R)-3-hydroxyacyl]-N-acetyl-alpha-D-glucosamine + H2O = a UDP-3-O-[(3R)-3-hydroxyacyl]-alpha-D-glucosamine + acetate
- LpxD, UDP-3-O-[3-hydroxymyristoyl] glucosamine N-acyltransferase (COG1044; EC 2.3.1.191): J9B92_RS09150 (WP_040007867.1, 345 aa)
  a UDP-3-O-[(3R)-3-hydroxyacyl]-alpha-D-glucosamine + a (3R)-hydroxyacyl-[ACP] = a UDP-2-N,3-O-bis[(3R)-3-hydroxyacyl]-alpha-D-glucosamine + holo-[ACP] + H(+)
- LpxB, Lipid A disaccharide synthetase (COG0763; EC 2.4.1.182): J9B92_RS04810 (WP_141303188.1, 387 aa), J9B92_RS12165 (WP_057178991.1, 412 aa)
  a lipid X + a UDP-2-N,3-O-bis[(3R)-3-hydroxyacyl]-alpha-D-glucosamine = a lipid A disaccharide + UDP + H(+)
- KdsB, CMP-2-keto-3-deoxyoctulosonic acid synthetase (COG1212; EC 2.7.7.38): J9B92_RS07945 (WP_190492259.1, 247 aa)
  3-deoxy-alpha-D-manno-oct-2-ulosonate + CTP = CMP-3-deoxy-beta-D-manno-octulosonate + diphosphate
Not found in this genome: LpxK (COG1663), KdsA (COG2877), KdtA (COG1519), LpxP (COG1560)
